# Propanoate metabolism - Spiroplasma tabanidicola
KEGG pathway stab00640
Organism: Spiroplasma tabanidicola (Prokaryotes > Bacteria > Mycoplasmatota > Spiroplasma)
Derived from the reference map by orthology, which does not show that the pathway is active here.
Only part of this genome's gene assignments is listed here.
Class: Metabolism > Carbohydrate metabolism

Reactions:
  Propanoyl phosphate <=> Propanoyl-CoA. Propanoyl-CoA + Orthophosphate <=> Propanoyl phosphate + CoA (R00921, EC 2.3.1.8). Catalysed by phosphate acetyltransferase: pta (STABA_v1c09740).
  2-Oxobutanoate <=> Propanoyl-CoA. 2-Oxobutanoate + CoA <=> Propanoyl-CoA + Formate (R06987, EC 2.3.1.54). Catalysed by formate C-acetyltransferase: pflD (STABA_v1c09820).
  Enzyme N6-(dihydrolipoyl)lysine => Enzyme N6-(lipoyl)lysine. Enzyme N6-(dihydrolipoyl)lysine + NAD+ <=> Enzyme N6-(lipoyl)lysine + NADH + H+ (R07618, EC 1.8.1.4). Catalysed by dihydrolipoyl dehydrogenase: pdhD (STABA_v1c06600).
  Propanoate <=> Propanoyl phosphate. ATP + Propanoate <=> ADP + Propanoyl phosphate (R01353, EC 2.7.2.1). Catalysed by acetate kinase: ackA (STABA_v1c09730).
  2-Hydroxybutanoic acid <=> 2-Oxobutanoate. 2-Hydroxybutanoic acid + NAD+ <=> 2-Oxobutanoate + NADH + H+ (R01000, EC 1.1.1.27). Catalysed by L-lactate dehydrogenase: ldh (STABA_v1c01670).
